L-lysine biosynthesis via DAP pathway in Faecalibacterium prausnitzii L2-6

Class: Amino-acid biosynthesis. Proteins placed by automatic annotation (unreviewed entries).

Sub-pathway: (S)-tetrahydrodipicolinate from L-aspartate
Step 1 of 4: aspartate kinase (EC 2.7.2.4). Genes: FP2_05710 (D4K3V9)
  L-aspartate + ATP = 4-phospho-L-aspartate + ADP [RHEA:23776]
Step 3 of 4: 4-hydroxy-tetrahydrodipicolinate synthase (EC 4.3.3.7). Genes: dapA (FP2_07860, D4K4E3)
  L-aspartate 4-semialdehyde + pyruvate = (2S,4S)-4-hydroxy-2,3,4,5-tetrahydrodipicolinate + H2O + H(+) [RHEA:34171]
Step 4 of 4: 4-hydroxy-tetrahydrodipicolinate reductase (EC 1.17.1.8). Genes: dapB (FP2_07850, D4K4E2)
  (S)-2,3,4,5-tetrahydrodipicolinate + NADP(+) + H2O = (2S,4S)-4-hydroxy-2,3,4,5-tetrahydrodipicolinate + NADPH + H(+) [RHEA:35331]
  (S)-2,3,4,5-tetrahydrodipicolinate + NAD(+) + H2O = (2S,4S)-4-hydroxy-2,3,4,5-tetrahydrodipicolinate + NADH + H(+) [RHEA:35323]

Sub-pathway: LL-2,6-diaminopimelate from (S)-tetrahydrodipicolinate (aminotransferase route)
Step 1 of 1: LL-diaminopimelate aminotransferase (EC 2.6.1.83). Genes: dapL (FP2_15790, D4JYF2)
  (2S,6S)-2,6-diaminopimelate + 2-oxoglutarate = (S)-2,3,4,5-tetrahydrodipicolinate + L-glutamate + H2O + H(+) [RHEA:23988]

Sub-pathway: DL-2,6-diaminopimelate from LL-2,6-diaminopimelate
Step 1 of 1: diaminopimelate epimerase (EC 5.1.1.7). Genes: dapF (FP2_15800, D4JYF3)
  (2S,6S)-2,6-diaminopimelate = meso-2,6-diaminopimelate [RHEA:15393]
